Tetrahydrofolate biosynthesis in Vibrio eleionomae

Class: Cofactor biosynthesis. Proteins placed by automatic annotation (unreviewed entries).

Sub-pathway: 2-amino-4-hydroxy-6-hydroxymethyl-7,8-dihydropteridine diphosphate from 7,8-dihydroneopterin triphosphate
Step 3 of 4: dihydroneopterin aldolase (EC 4.1.2.25); 7,8-dihydroneopterin epimerase (EC 5.1.99.8). Genes: folB (F9817_05355, A0A7X4LJ90)
  7,8-dihydroneopterin = 6-hydroxymethyl-7,8-dihydropterin + glycolaldehyde [RHEA:10540]
  7,8-dihydroneopterin = 7,8-dihydromonapterin [RHEA:45328]

Sub-pathway: 7,8-dihydrofolate from 2-amino-4-hydroxy-6-hydroxymethyl-7,8-dihydropteridine diphosphate and 4-aminobenzoate
Step 1 of 2: dihydropteroate synthase (EC 2.5.1.15). Genes: folP (F9817_05115, A0A7X4RTA1)
  (7,8-dihydropterin-6-yl)methyl diphosphate + 4-aminobenzoate = 7,8-dihydropteroate + diphosphate [RHEA:19949]
Step 2 of 2: tetrahydrofolate synthase (EC 6.3.2.17); dihydrofolate synthase (EC 6.3.2.12). Genes: folC (F9817_09390, A0A7X4RU10)
  (6S)-5,6,7,8-tetrahydrofolyl-(gamma-L-Glu)(n) + L-glutamate + ATP = (6S)-5,6,7,8-tetrahydrofolyl-(gamma-L-Glu)(n+1) + ADP + phosphate + H(+) [RHEA:10580]
  7,8-dihydropteroate + L-glutamate + ATP = 7,8-dihydrofolate + ADP + phosphate + H(+) [RHEA:23584]
  10-formyltetrahydrofolyl-(gamma-L-Glu)(n) + L-glutamate + ATP = 10-formyltetrahydrofolyl-(gamma-L-Glu)(n+1) + ADP + phosphate + H(+) [RHEA:51904]
  (6R)-5,10-methylenetetrahydrofolyl-(gamma-L-Glu)(n) + L-glutamate + ATP = (6R)-5,10-methylenetetrahydrofolyl-(gamma-L-Glu)(n+1) + ADP + phosphate + H(+) [RHEA:51912]

Sub-pathway: 5,6,7,8-tetrahydrofolate from 7,8-dihydrofolate
Step 1 of 1: dihydrofolate reductase (EC 1.5.1.3). Genes: folA (F9817_05795, A0A7X4LIQ1)
  (6S)-5,6,7,8-tetrahydrofolate + NADP(+) = 7,8-dihydrofolate + NADPH + H(+) [RHEA:15009]

Not placed at a step:
Other members. Genes: folK (F9817_04990, A0A7X4LIL9), folK (F9817_05350, A0A7X4LIM3)
